# Lysine degradation - Kangiella aquimarina
KEGG pathway kam00310
Organism: Kangiella aquimarina (Prokaryotes > Bacteria > other Gammaproteobacteria > Kangiella)
Derived from the reference map by orthology, which does not show that the pathway is active here.
Only part of this genome's gene assignments is listed here.
Class: Metabolism > Amino acid metabolism

Reactions:
5-Oxopentanoate <=> Glutarate. 5-Oxopentanoate + NAD+ + H2O <=> Glutarate + NADH + H+ (R02401, EC 1.2.1.20). Catalysed by succinate-semialdehyde dehydrogenase / glutarate-semialdehyde dehydrogenase: SR900_07890.
Glutaryl-CoA => Crotonoyl-CoA. Glutaryl-CoA + Electron-transferring flavoprotein <=> Crotonoyl-CoA + Reduced electron-transferring flavoprotein + CO2 (R02488, EC 1.3.8.6). Catalysed by glutaryl-CoA dehydrogenase: SR900_08520.
Crotonoyl-CoA => (S)-3-Hydroxybutanoyl-CoA. (S)-3-Hydroxybutanoyl-CoA <=> Crotonoyl-CoA + H2O (R03026, EC 4.2.1.17). Catalysed by 3-hydroxyacyl-CoA dehydrogenase / enoyl-CoA hydratase / 3-hydroxybutyryl-CoA epimerase: fadJ (SR900_04960); 3-hydroxyacyl-CoA dehydrogenase / enoyl-CoA hydratase / 3-hydroxybutyryl-CoA epimerase / enoyl-CoA isomerase: fadB (SR900_01750).
(S)-3-Hydroxybutanoyl-CoA <=> Acetoacetyl-CoA. (S)-3-Hydroxybutanoyl-CoA + NAD+ <=> Acetoacetyl-CoA + NADH + H+ (R01975, EC 1.1.1.35). Catalysed by 3-hydroxyacyl-CoA dehydrogenase / enoyl-CoA hydratase / 3-hydroxybutyryl-CoA epimerase: fadJ; 3-hydroxyacyl-CoA dehydrogenase / enoyl-CoA hydratase / 3-hydroxybutyryl-CoA epimerase / enoyl-CoA isomerase: fadB.
Acetoacetyl-CoA => Acetyl-CoA. 2 Acetyl-CoA <=> CoA + Acetoacetyl-CoA (R00238, EC 2.3.1.9). Catalysed by acetyl-CoA C-acetyltransferase: SR900_09250.
L-2-Aminoadipate 6-semialdehyde <=> L-2-Aminoadipate (R13037). Catalysed by L-aminoadipate-semialdehyde dehydrogenase: SR900_08870.
[Dihydrolipoyllysine-residue succinyltransferase] S-glutaryldihydrolipoyllysine => Glutaryl-CoA. Glutaryl-CoA + Enzyme N6-(dihydrolipoyl)lysine <=> CoA + [Dihydrolipoyllysine-residue succinyltransferase] S-glutaryldihydrolipoyllysine (R02571, EC 2.3.1.61). Catalysed by 2-oxoglutarate dehydrogenase E2 component (dihydrolipoamide succinyltransferase): odhB (SR900_07010).
Enzyme N6-(dihydrolipoyl)lysine => Enzyme N6-(lipoyl)lysine. Enzyme N6-(dihydrolipoyl)lysine + NAD+ <=> Enzyme N6-(lipoyl)lysine + NADH + H+ (R07618, EC 1.8.1.4). Catalysed by dihydrolipoyl dehydrogenase: lpdA (SR900_11060).
D-Lysine <=> 6-Amino-2-oxohexanoate. D-Lysine + 2-Oxo acid <=> 6-Amino-2-oxohexanoate + D-Amino acid (R02851, EC 2.6.1.21). Catalysed by D-alanine transaminase: SR900_00410.
